One subsystem of EMBL GEMs Rhodoblastus acidophilus DSM 137, a genome-scale metabolic model of Rhodoblastus acidophilus DSM 137: 119 reactions and 50 genes.
The model file names no subsystems; reactions are grouped by the subsystem or pathway that their identifiers have in BiGG, VMH, KEGG or MetaCyc, so a group may be only a fragment of its pathway.

1. 1,2 diacylglycerol transport via flipping (periplasm to cytoplasm, n-C12:0)
   1,2-Diacyl-sn-glycerol (didodecanoyl, n-C12:0) [periplasm] => 1,2-Diacyl-sn-glycerol (didodecanoyl, n-C12:0) [cytosol]

2. 1,2 diacylglycerol transport via flipping (periplasm to cytoplasm, n-C14:0)
   1,2-Diacyl-sn-glycerol (ditetradecanoyl, n-C14:0) [periplasm] => 1,2-Diacyl-sn-glycerol (ditetradecanoyl, n-C14:0) [cytosol]

3. 1,2 diacylglycerol transport via flipping (periplasm to cytoplasm, n-C14:1)
   1,2-Diacyl-sn-glycerol (ditetradec-7-enoyl, n-C14:1) [periplasm] => 1,2-Diacyl-sn-glycerol (ditetradec-7-enoyl, n-C14:1) [cytosol]

4. 1,2 diacylglycerol transport via flipping (periplasm to cytoplasm, n-C16:0)
   1,2-Diacyl-sn-glycerol (dihexadecanoyl, n-C16:0) [periplasm] => 1,2-Diacyl-sn-glycerol (dihexadecanoyl, n-C16:0) [cytosol]

5. 1,2 diacylglycerol transport via flipping (periplasm to cytoplasm, n-C16:1)
   1,2-Diacyl-sn-glycerol (dihexadec-9-enoyl, n-C16:1) [periplasm] => 1,2-Diacyl-sn-glycerol (dihexadec-9-enoyl, n-C16:1) [cytosol]

6. 1,2 diacylglycerol transport via flipping (periplasm to cytoplasm, n-C18:0)
   1,2-Diacyl-sn-glycerol (dioctadecanoyl, n-C18:0) [periplasm] => 1,2-Diacyl-sn-glycerol (dioctadecanoyl, n-C18:0) [cytosol]

7. 1,2 diacylglycerol transport via flipping (periplasm to cytoplasm, n-C18:1)
   1,2-Diacyl-sn-glycerol (dioctadec-11-enoyl, n-C18:1) [periplasm] => 1,2-Diacyl-sn-glycerol (dioctadec-11-enoyl, n-C18:1) [cytosol]

8. 2-Acyl-sn-glycero-3-phosphoethanolamine (n-C12:0) transporter via facilitated diffusion (periplasm)
   2-Acyl-sn-glycero-3-phosphoethanolamine (n-C12:0) [periplasm] => 2-Acyl-sn-glycero-3-phosphoethanolamine (n-C12:0) [cytosol]

9. 2-Acyl-sn-glycero-3-phosphoethanolamine (n-C14:0) transporter via facilitated diffusion (periplasm)
   2-Acyl-sn-glycero-3-phosphoethanolamine (n-C14:0) [periplasm] => 2-Acyl-sn-glycero-3-phosphoethanolamine (n-C14:0) [cytosol]

10. 2-Acyl-sn-glycero-3-phosphoethanolamine (n-C14:1) transporter via facilitated diffusion (periplasm)
   2-Acyl-sn-glycero-3-phosphoethanolamine (n-C14:1) [periplasm] => 2-Acyl-sn-glycero-3-phosphoethanolamine (n-C14:1) [cytosol]

11. 2-Acyl-sn-glycero-3-phosphoethanolamine (n-C16:0) transporter via facilitated diffusion (periplasm)
   2-Acyl-sn-glycero-3-phosphoethanolamine (n-C16:0) [periplasm] => 2-Acyl-sn-glycero-3-phosphoethanolamine (n-C16:0) [cytosol]

12. 2-Acyl-sn-glycero-3-phosphoethanolamine (n-C16:1) transporter via facilitated diffusion (periplasm)
   2-Acyl-sn-glycero-3-phosphoethanolamine (n-C16:1) [periplasm] => 2-Acyl-sn-glycero-3-phosphoethanolamine (n-C16:1) [cytosol]

13. 2-Acyl-sn-glycero-3-phosphoethanolamine (n-C18:0) transporter via facilitated diffusion (periplasm)
   2-Acyl-sn-glycero-3-phosphoethanolamine (n-C18:0) [periplasm] => 2-Acyl-sn-glycero-3-phosphoethanolamine (n-C18:0) [cytosol]

14. 2-Acyl-sn-glycero-3-phosphoethanolamine (n-C18:1) transporter via facilitated diffusion (periplasm)
   2-Acyl-sn-glycero-3-phosphoethanolamine (n-C18:1) [periplasm] => 2-Acyl-sn-glycero-3-phosphoethanolamine (n-C18:1) [cytosol]

15. 2-Acyl-sn-glycero-3-phosphoglycerol (n-C12:0) transporter via facilitated diffusion (periplasm)
   2-Acyl-sn-glycero-3-phosphoglycerol (n-C12:0) [periplasm] => 2-Acyl-sn-glycero-3-phosphoglycerol (n-C12:0) [cytosol]

16. 2-Acyl-sn-glycero-3-phosphoglycerol (n-C14:0) transporter via facilitated diffusion (periplasm)
   2-Acyl-sn-glycero-3-phosphoglycerol (n-C14:0) [periplasm] => 2-Acyl-sn-glycero-3-phosphoglycerol (n-C14:0) [cytosol]

17. 2-Acyl-sn-glycero-3-phosphoglycerol (n-C14:1) transporter via facilitated diffusion (periplasm)
   2-Acyl-sn-glycero-3-phosphoglycerol (n-C14:1) [periplasm] => 2-Acyl-sn-glycero-3-phosphoglycerol (n-C14:1) [cytosol]

18. 2-Acyl-sn-glycero-3-phosphoglycerol (n-C16:0) transporter via facilitated diffusion (periplasm)
   2-Acyl-sn-glycero-3-phosphoglycerol (n-C16:0) [periplasm] => 2-Acyl-sn-glycero-3-phosphoglycerol (n-C16:0) [cytosol]

19. 2-Acyl-sn-glycero-3-phosphoglycerol (n-C16:1) transporter via facilitated diffusion (periplasm)
   2-Acyl-sn-glycero-3-phosphoglycerol (n-C16:1) [periplasm] => 2-Acyl-sn-glycero-3-phosphoglycerol (n-C16:1) [cytosol]

20. 2-Acyl-sn-glycero-3-phosphoglycerol (n-C18:0) transporter via facilitated diffusion (periplasm)
   2-Acyl-sn-glycero-3-phosphoglycerol (n-C18:0) [periplasm] => 2-Acyl-sn-glycero-3-phosphoglycerol (n-C18:0) [cytosol]

21. 2-Acyl-sn-glycero-3-phosphoglycerol (n-C18:1) transporter via facilitated diffusion (periplasm)
   2-Acyl-sn-glycero-3-phosphoglycerol (n-C18:1) [periplasm] => 2-Acyl-sn-glycero-3-phosphoglycerol (n-C18:1) [cytosol]

22. 3OXOADPt LPAREN pp RPAREN
   H+ [periplasm] + 3-Oxoadipate [periplasm] <=> H+ [cytosol] + 3-Oxoadipate [cytosol]
   Genes: WP_088520185.1

23. 4 hydroxyphenylacetate transport in via proton symport periplasm
   H+ [periplasm] + 4-Hydroxyphenylacetate [periplasm] => H+ [cytosol] + 4-Hydroxyphenylacetate [cytosol]
   Genes: WP_088519521.1

24. Acetoacetate transport via proton symport  (periplasm)
   Acetoacetate [periplasm] + H+ [periplasm] <=> Acetoacetate [cytosol] + H+ [cytosol]
   Genes: WP_088521230.1

25. Acetaldehyde reversible transport (periplasm)
   Acetaldehyde [periplasm] <=> Acetaldehyde [cytosol]
   Genes: none (spontaneous)

26. Acetate reversible transport via proton symport (periplasm)
   Acetate [periplasm] + H+ [periplasm] <=> Acetate [cytosol] + H+ [cytosol]
   Genes: WP_088519519.1

27. Na+/Acetate symport (periplasm)
   Acetate [periplasm] + Sodium [periplasm] <=> Acetate [cytosol] + Sodium [cytosol]
   Genes: WP_088520273.1

28. Adenosine transport in via proton symport (periplasm)
   Adenosine [periplasm] + H+ [periplasm] <=> Adenosine [cytosol] + H+ [cytosol]

29. 2-oxoglutarate reversible transport via symport (periplasm)
   2-Oxoglutarate [periplasm] + H+ [periplasm] <=> 2-Oxoglutarate [cytosol] + H+ [cytosol]
   Genes: WP_088518588.1 or WP_088520185.1

30. D-alanyl-D-alanine (DalaDala) transport via ABC system (periplasm)
   ATP [cytosol] + H2O [cytosol] + D-Alanyl-D-alanine [periplasm] => ADP [cytosol] + D-Alanyl-D-alanine [cytosol] + H+ [cytosol] + Phosphate [cytosol]

31. Aspartate transport via proton symport (2 H) (periplasm)
   L-Aspartate [periplasm] + 2 H+ [periplasm] => L-Aspartate [cytosol] + 2 H+ [cytosol]
   Genes: WP_088519519.1

32. Butyrate transport via proton symport, reversible (periplasm)
   Butyrate (n-C4:0) [periplasm] + H+ [periplasm] <=> Butyrate (n-C4:0) [cytosol] + H+ [cytosol]
   Genes: WP_088521230.1

33. Benzoate transport in via proton symport (periplasm)
   H+ [periplasm] + Benzoate [periplasm] => H+ [cytosol] + Benzoate [cytosol]
   Genes: WP_088519519.1 or WP_088520739.1

34. Catechol transport via diffusion   periplasm
   Catechol [periplasm] <=> Catechol [cytosol]

35. CO2 transporter via diffusion (periplasm)
   CO2 [periplasm] <=> CO2 [cytosol]
   Genes: none (spontaneous)

36. L-carnitine outward transport (H+ antiport)
   L-Carnitine [periplasm] + H+ [periplasm] <=> L-Carnitine [cytosol] + H+ [cytosol]
   Genes: WP_088520185.1

37. Chromate transport via ABC system (periplasm)
   ATP [cytosol] + H2O [cytosol] + Chromate [periplasm] => ADP [cytosol] + H+ [cytosol] + Phosphate [cytosol] + Chromate [cytosol]
   Genes: WP_088521806.1 and WP_088521807.1 and WP_088521808.1 and WP_088521809.1

38. L-cysteine export via facilitated transport
   L-Cysteine [cytosol] => L-Cysteine [periplasm]
   Genes: WP_088521375.1

39. D-lactate transport via proton symport (periplasm)
   H+ [periplasm] + D-Lactate [periplasm] <=> H+ [cytosol] + D-Lactate [cytosol]
   Genes: WP_088520445.1

40. Ethanol reversible transport via diffusion (periplasm)
   Ethanol [periplasm] <=> Ethanol [cytosol]
   Genes: none (spontaneous)

41. Fatty-acid--CoA ligase (isobutanoate transport via vectoral Co-A coupling)
   ATP [cytosol] + CoA [cytosol] + H+ [periplasm] + Isobutyrate [periplasm] => AMP [cytosol] + H+ [cytosol] + Diphosphate [cytosol] + Isobutyryl-CoA [cytosol]

42. Enterochelin transport2 via ABC system periplasm
   ATP [cytosol] + Enterochelin [cytosol] + H2O [cytosol] => ADP [cytosol] + H+ [cytosol] + Phosphate [cytosol] + Enterochelin [periplasm]
   Genes: WP_088519346.1 or WP_088521867.1

43. Fumarate transport via proton symport (2 H) (periplasm)
   Fumarate [periplasm] + 2 H+ [periplasm] => Fumarate [cytosol] + 2 H+ [cytosol]
   Genes: WP_088519519.1

44. Glycolate transport via proton symport, reversible (periplasm)
   Glycolate [periplasm] + H+ [periplasm] <=> Glycolate [cytosol] + H+ [cytosol]
   Genes: WP_088520445.1

45. Glycolate transport via sodium symport (periplasm)
   Glycolate [periplasm] + Sodium [periplasm] => Glycolate [cytosol] + Sodium [cytosol]
   Genes: WP_088520273.1

46. Glycerol transport via channel (periplasm)
   Glycerol [cytosol] <=> Glycerol [periplasm]
   Genes: none (spontaneous)

47. Glutathione export via ABC system (cytoplasm to periplasm)
   ATP [cytosol] + Reduced glutathione [cytosol] + H2O [cytosol] => ADP [cytosol] + H+ [cytosol] + Phosphate [cytosol] + Reduced glutathione [periplasm]
   Genes: WP_088522333.1

48. H2O transport via diffusion (periplasm)
   H2O [periplasm] <=> H2O [cytosol]
   Genes: none (spontaneous)

49. Hydrogen transport diffusion (periplasm)
   H2 [periplasm] <=> H2 [cytosol]
   Genes: none (spontaneous)

50. Hexanoate transport via proton symport, reversible (periplasm)
   H+ [periplasm] + Hexanoate (n-C6:0) [periplasm] <=> H+ [cytosol] + Hexanoate (n-C6:0) [cytosol]
   Genes: WP_088521230.1

51. KDO(2)-lipid IV A transport via ABC system (periplasm)
   ATP [cytosol] + H2O [cytosol] + KDO(2)-lipid IV(A) [cytosol] => ADP [cytosol] + H+ [cytosol] + Phosphate [cytosol] + KDO(2)-lipid IV(A) [periplasm]
   Genes: WP_088520463.1 or WP_088520931.1

52. Lactose transport via proton aniport (periplasm)
   Lactose [cytosol] + H+ [periplasm] => H+ [cytosol] + Lactose [periplasm]
   Genes: WP_088522310.1

53. L-leucine transport via ABC system (periplasm)
   ATP [cytosol] + H2O [cytosol] + L-Leucine [periplasm] => ADP [cytosol] + H+ [cytosol] + L-Leucine [cytosol] + Phosphate [cytosol]
   Genes: WP_088520401.1 and WP_088520402.1 and WP_088520403.1 and WP_088520404.1

54. L-lactate reversible transport via proton symport (periplasm)
   H+ [periplasm] + L-Lactate [periplasm] <=> H+ [cytosol] + L-Lactate [cytosol]
   Genes: WP_088520445.1

55. L-lysine transport out via proton antiport (cytoplasm to periplasm)
   L-Lysine [cytosol] + H+ [periplasm] => H+ [cytosol] + L-Lysine [periplasm]
   Genes: WP_088519958.1

56. D-Malate transport via proton symport (2 H) (periplasm)
   2 H+ [periplasm] + D-Malate [periplasm] => 2 H+ [cytosol] + D-Malate [cytosol]
   Genes: WP_088519519.1

57. Malate transport via proton symport (2 H) (periplasm)
   2 H+ [periplasm] + L-Malate [periplasm] => 2 H+ [cytosol] + L-Malate [cytosol]
   Genes: WP_088519519.1

58. Methanol reversible transport via diffusion (periplasm)
   Methanol [periplasm] <=> Methanol [cytosol]
   Genes: none (spontaneous)

59. Manganese (Mn+2) transport in via proton symport (periplasm)
   H+ [periplasm] + Mn2+ [periplasm] => H+ [cytosol] + Mn2+ [cytosol]
   Genes: WP_088520936.1

60. Methanesulfonate transport via ABC system (periplasm)
   ATP [cytosol] + H2O [cytosol] + Methanesulfonate [periplasm] => ADP [cytosol] + H+ [cytosol] + Methanesulfonate [cytosol] + Phosphate [cytosol]
   Genes: (WP_088519140.1 and WP_088522311.1 and WP_088522712.1) or (WP_088519140.1 and WP_088522712.1 and WP_088522713.1) or (WP_088521802.1 and WP_088522311.1 and WP_088522712.1)

61. Nitrogen exchange, diffusion (periplasm)
   Nitrogen [periplasm] <=> Nitrogen [cytosol]

62. Oxaloacetate transport via proton symport 2 H  periplasm
   2 H+ [periplasm] + Oxaloacetate [periplasm] => 2 H+ [cytosol] + Oxaloacetate [cytosol]
   Genes: WP_088519519.1

63. Orotate transport via proton symport (2 H) (periplasm)
   2 H+ [periplasm] + Orotate [periplasm] => 2 H+ [cytosol] + Orotate [cytosol]
   Genes: WP_088519519.1

64. Oxalate:Formate antiporter (periplasm)
   Formate [cytosol] + Oxalate [periplasm] <=> Oxalate [cytosol] + Formate [periplasm]

65. Phosphatidate transport via ABC system (n-C12:0, periplasm)
   ATP [cytosol] + H2O [cytosol] + 1,2-didodecanoyl-sn-glycerol 3-phosphate [cytosol] => ADP [cytosol] + H+ [cytosol] + Phosphate [cytosol] + 1,2-didodecanoyl-sn-glycerol 3-phosphate [periplasm]
   Genes: WP_088520463.1 or WP_088520931.1 or WP_088521867.1

66. Phosphatidate transport via ABC system (n-C14:0, periplasm)
   ATP [cytosol] + H2O [cytosol] + 1,2-ditetradecanoyl-sn-glycerol 3-phosphate [cytosol] => ADP [cytosol] + H+ [cytosol] + Phosphate [cytosol] + 1,2-ditetradecanoyl-sn-glycerol 3-phosphate [periplasm]
   Genes: WP_088520463.1 or WP_088520931.1 or WP_088521867.1

67. Phosphatidate transport via ABC system (n-C14:1, periplasm)
   ATP [cytosol] + H2O [cytosol] + 1,2-ditetradec-7-enoyl-sn-glycerol 3-phosphate [cytosol] => ADP [cytosol] + H+ [cytosol] + Phosphate [cytosol] + 1,2-ditetradec-7-enoyl-sn-glycerol 3-phosphate [periplasm]
   Genes: WP_088520463.1 or WP_088520931.1 or WP_088521867.1

68. Phosphatidate transport via ABC system (n-C16:0, periplasm)
   ATP [cytosol] + H2O [cytosol] + 1,2-dihexadecanoyl-sn-glycerol 3-phosphate [cytosol] => ADP [cytosol] + H+ [cytosol] + Phosphate [cytosol] + 1,2-dihexadecanoyl-sn-glycerol 3-phosphate [periplasm]
   Genes: WP_088520463.1 or WP_088520931.1 or WP_088521867.1

69. Phosphatidate transport via ABC system (n-C16:1, periplasm)
   ATP [cytosol] + H2O [cytosol] + 1,2-dihexadec-9-enoyl-sn-glycerol 3-phosphate [cytosol] => ADP [cytosol] + H+ [cytosol] + Phosphate [cytosol] + 1,2-dihexadec-9-enoyl-sn-glycerol 3-phosphate [periplasm]
   Genes: WP_088520463.1 or WP_088520931.1 or WP_088521867.1

70. Phosphatidate transport via ABC system (n-C18:0, periplasm)
   ATP [cytosol] + H2O [cytosol] + 1,2-dioctadecanoyl-sn-glycerol 3-phosphate [cytosol] => ADP [cytosol] + H+ [cytosol] + Phosphate [cytosol] + 1,2-dioctadecanoyl-sn-glycerol 3-phosphate [periplasm]
   Genes: WP_088520463.1 or WP_088520931.1 or WP_088521867.1

71. Phosphatidate transport via ABC system (n-C18:1, periplasm)
   ATP [cytosol] + H2O [cytosol] + 1,2-dioctadec-11-enoyl-sn-glycerol 3-phosphate [cytosol] => ADP [cytosol] + H+ [cytosol] + Phosphate [cytosol] + 1,2-dioctadec-11-enoyl-sn-glycerol 3-phosphate [periplasm]
   Genes: WP_088520463.1 or WP_088520931.1 or WP_088521867.1

72. Phenylacetic acid transport via sodium symport MSF
   Sodium [periplasm] + Phenylacetic acid [periplasm] <=> Sodium [cytosol] + Phenylacetic acid [cytosol]
   Genes: WP_088520273.1

73. Phosphatidylethanolamine transport via ABC system (n-C12:0, periplasm)
   ATP [cytosol] + H2O [cytosol] + Phosphatidylethanolamine (didodecanoyl, n-C12:0) [cytosol] => ADP [cytosol] + H+ [cytosol] + Phosphate [cytosol] + Phosphatidylethanolamine (didodecanoyl, n-C12:0) [periplasm]
   Genes: WP_088520463.1 or WP_088520931.1 or WP_088521867.1

74. Phosphatidylethanolamine transport via ABC system (n-C14:0, periplasm)
   ATP [cytosol] + H2O [cytosol] + Phosphatidylethanolamine (ditetradecanoyl, n-C14:0) [cytosol] => ADP [cytosol] + H+ [cytosol] + Phosphate [cytosol] + Phosphatidylethanolamine (ditetradecanoyl, n-C14:0) [periplasm]
   Genes: WP_088520463.1 or WP_088520931.1 or WP_088521867.1

75. Phosphatidylethanolamine transport via ABC system (n-C14:1, periplasm)
   ATP [cytosol] + H2O [cytosol] + Phosphatidylethanolamine (ditetradec-7-enoyl, n-C14:1) [cytosol] => ADP [cytosol] + H+ [cytosol] + Phosphate [cytosol] + Phosphatidylethanolamine (ditetradec-7-enoyl, n-C14:1) [periplasm]
   Genes: WP_088520463.1 or WP_088520931.1 or WP_088521867.1

76. Phosphatidylethanolamine transport via ABC system (n-C16:0, periplasm)
   ATP [cytosol] + H2O [cytosol] + Phosphatidylethanolamine (dihexadecanoyl, n-C16:0) [cytosol] => ADP [cytosol] + H+ [cytosol] + Phosphate [cytosol] + Phosphatidylethanolamine (dihexadecanoyl, n-C16:0) [periplasm]
   Genes: WP_088520463.1 or WP_088520931.1 or WP_088521867.1

77. Phosphatidylethanolamine transport via ABC system (n-C16:1, periplasm)
   ATP [cytosol] + H2O [cytosol] + Phosphatidylethanolamine (dihexadec-9enoyl, n-C16:1) [cytosol] => ADP [cytosol] + H+ [cytosol] + Phosphate [cytosol] + Phosphatidylethanolamine (dihexadec-9enoyl, n-C16:1) [periplasm]
   Genes: WP_088520463.1 or WP_088520931.1 or WP_088521867.1

78. Phosphatidylethanolamine transport via ABC system (n-C18:0, periplasm)
   ATP [cytosol] + H2O [cytosol] + Phosphatidylethanolamine (dioctadecanoyl, n-C18:0) [cytosol] => ADP [cytosol] + H+ [cytosol] + Phosphate [cytosol] + Phosphatidylethanolamine (dioctadecanoyl, n-C18:0) [periplasm]
   Genes: WP_088520463.1 or WP_088520931.1 or WP_088521867.1

79. Phosphatidylethanolamine transport via ABC system (n-C18:1, periplasm)
   ATP [cytosol] + H2O [cytosol] + Phosphatidylethanolamine (dioctadec-11-enoyl, n-C18:1) [cytosol] => ADP [cytosol] + H+ [cytosol] + Phosphate [cytosol] + Phosphatidylethanolamine (dioctadec-11-enoyl, n-C18:1) [periplasm]
   Genes: WP_088520463.1 or WP_088520931.1 or WP_088521867.1

80. Phosphatidylglycerol transport via ABC system (n-C12:0, periplasm)
   ATP [cytosol] + H2O [cytosol] + Phosphatidylglycerol (didodecanoyl, n-C12:0) [cytosol] => ADP [cytosol] + H+ [cytosol] + Phosphate [cytosol] + Phosphatidylglycerol (didodecanoyl, n-C12:0) [periplasm]
   Genes: WP_088520463.1 or WP_088520931.1 or WP_088521867.1

81. Phosphatidylglycerol transport via ABC system (n-C14:0, periplasm)
   ATP [cytosol] + H2O [cytosol] + Phosphatidylglycerol (ditetradecanoyl, n-C14:0) [cytosol] => ADP [cytosol] + H+ [cytosol] + Phosphate [cytosol] + Phosphatidylglycerol (ditetradecanoyl, n-C14:0) [periplasm]
   Genes: WP_088520463.1 or WP_088520931.1 or WP_088521867.1

82. Phosphatidylglycerol transport via ABC system (n-C14:1, periplasm)
   ATP [cytosol] + H2O [cytosol] + Phosphatidylglycerol (ditetradec-7-enoyl, n-C14:1) [cytosol] => ADP [cytosol] + H+ [cytosol] + Phosphate [cytosol] + Phosphatidylglycerol (ditetradec-7-enoyl, n-C14:1) [periplasm]
   Genes: WP_088520463.1 or WP_088520931.1 or WP_088521867.1

83. Phosphatidylglycerol transport via ABC system (n-C16:0, periplasm)
   ATP [cytosol] + H2O [cytosol] + Phosphatidylglycerol (dihexadecanoyl, n-C16:0) [cytosol] => ADP [cytosol] + H+ [cytosol] + Phosphate [cytosol] + Phosphatidylglycerol (dihexadecanoyl, n-C16:0) [periplasm]
   Genes: WP_088520463.1 or WP_088520931.1 or WP_088521867.1

84. Phosphatidylglycerol transport via ABC system (n-C16:1, periplasm)
   ATP [cytosol] + H2O [cytosol] + Phosphatidylglycerol (dihexadec-9-enoyl, n-C16:1) [cytosol] => ADP [cytosol] + H+ [cytosol] + Phosphate [cytosol] + Phosphatidylglycerol (dihexadec-9-enoyl, n-C16:1) [periplasm]
   Genes: WP_088520463.1 or WP_088520931.1 or WP_088521867.1

85. Phosphatidylglycerol transport via ABC system (n-C18:0, periplasm)
   ATP [cytosol] + H2O [cytosol] + Phosphatidylglycerol (dioctadecanoyl, n-C18:0) [cytosol] => ADP [cytosol] + H+ [cytosol] + Phosphate [cytosol] + Phosphatidylglycerol (dioctadecanoyl, n-C18:0) [periplasm]
   Genes: WP_088520463.1 or WP_088520931.1 or WP_088521867.1

86. Phosphatidylglycerol transport via ABC system (n-C18:1, periplasm)
   ATP [cytosol] + H2O [cytosol] + Phosphatidylglycerol (dioctadec-11-enoyl, n-C18:1) [cytosol] => ADP [cytosol] + H+ [cytosol] + Phosphate [cytosol] + Phosphatidylglycerol (dioctadec-11-enoyl, n-C18:1) [periplasm]
   Genes: WP_088520463.1 or WP_088520931.1 or WP_088521867.1

87. Phosphatidylglycerophosphate transport via ABC system (n-C12:0, periplasm)
   ATP [cytosol] + H2O [cytosol] + Phosphatidylglycerophosphate (didodecanoyl, n-C12:0) [cytosol] => ADP [cytosol] + H+ [cytosol] + Phosphate [cytosol] + Phosphatidylglycerophosphate (didodecanoyl, n-C12:0) [periplasm]
   Genes: WP_088520463.1 or WP_088520931.1 or WP_088521867.1

88. Phosphatidylglycerophosphate transport via ABC system (n-C14:0, periplasm)
   ATP [cytosol] + H2O [cytosol] + Phosphatidylglycerophosphate (ditetradecanoyl, n-C14:0) [cytosol] => ADP [cytosol] + H+ [cytosol] + Phosphate [cytosol] + Phosphatidylglycerophosphate (ditetradecanoyl, n-C14:0) [periplasm]
   Genes: WP_088520463.1 or WP_088520931.1 or WP_088521867.1

89. Phosphatidylglycerophosphate transport via ABC system (n-C14:1, periplasm)
   ATP [cytosol] + H2O [cytosol] + Phosphatidylglycerophosphate (ditetradec-7-enoyl, n-C14:1) [cytosol] => ADP [cytosol] + H+ [cytosol] + Phosphate [cytosol] + Phosphatidylglycerophosphate (ditetradec-7-enoyl, n-C14:1) [periplasm]
   Genes: WP_088520463.1 or WP_088520931.1 or WP_088521867.1

90. Phosphatidylglycerophosphate transport via ABC system (n-C16:0, periplasm)
   ATP [cytosol] + H2O [cytosol] + Phosphatidylglycerophosphate (dihexadecanoyl, n-C16:0) [cytosol] => ADP [cytosol] + H+ [cytosol] + Phosphate [cytosol] + Phosphatidylglycerophosphate (dihexadecanoyl, n-C16:0) [periplasm]
   Genes: WP_088520463.1 or WP_088520931.1 or WP_088521867.1

91. Phosphatidylglycerophosphate transport via ABC system (n-C16:1, periplasm)
   ATP [cytosol] + H2O [cytosol] + Phosphatidylglycerophosphate (dihexadec-9-enoyl, n-C16:1) [cytosol] => ADP [cytosol] + H+ [cytosol] + Phosphate [cytosol] + Phosphatidylglycerophosphate (dihexadec-9-enoyl, n-C16:1) [periplasm]
   Genes: WP_088520463.1 or WP_088520931.1 or WP_088521867.1

92. Phosphatidylglycerophosphate transport via ABC system (n-C18:0, periplasm)
   ATP [cytosol] + H2O [cytosol] + Phosphatidylglycerophosphate (dioctadecanoyl, n-C18:0) [cytosol] => ADP [cytosol] + H+ [cytosol] + Phosphate [cytosol] + Phosphatidylglycerophosphate (dioctadecanoyl, n-C18:0) [periplasm]
   Genes: WP_088520463.1 or WP_088520931.1 or WP_088521867.1

93. Phosphatidylglycerophosphate transport via ABC system (n-C18:1, periplasm)
   ATP [cytosol] + H2O [cytosol] + Phosphatidylglycerophosphate (dioctadec-11-enoyl, n-C18:1) [cytosol] => ADP [cytosol] + H+ [cytosol] + Phosphate [cytosol] + Phosphatidylglycerophosphate (dioctadec-11-enoyl, n-C18:1) [periplasm]
   Genes: WP_088520463.1 or WP_088520931.1 or WP_088521867.1

94. Phosphate transport in via three Na+ symporter (periplasm)
   3 Sodium [periplasm] + Phosphate [periplasm] => 3 Sodium [cytosol] + Phosphate [cytosol]
   Genes: WP_088522007.1

95. Inorganic diphosphatase (one proton translocation) (periplasm), EC 3.6.1.1
   H2O [cytosol] + Diphosphate [cytosol] => 2 Phosphate [cytosol] + H+ [periplasm]
   Genes: WP_088522159.1

96. H+/Propionate symporter (periplasm)
   H+ [periplasm] + Propionate (n-C3:0) [periplasm] => H+ [cytosol] + Propionate (n-C3:0) [cytosol]

97. L-Prolinylglycine (Pro-Gly) transport via ABC system (periplasm)
   ATP [cytosol] + H2O [cytosol] + L-Prolinylglycine [periplasm] => ADP [cytosol] + H+ [cytosol] + Phosphate [cytosol] + L-Prolinylglycine [cytosol]

98. L-proline reversible transport via proton symport (periplasm)
   H+ [periplasm] + L-Proline [periplasm] <=> H+ [cytosol] + L-Proline [cytosol]
   Genes: WP_088520185.1

99. Putrescine transport via ABC system (periplasm), EC 3.6.3.31
   ATP [cytosol] + H2O [cytosol] + Putrescine [periplasm] => ADP [cytosol] + H+ [cytosol] + Phosphate [cytosol] + Putrescine [cytosol]
   Genes: WP_088521828.1 or (WP_088518580.1 and WP_088518583.1 and WP_088518584.1 and WP_088519594.1) or (WP_088518581.1 and WP_088518582.1 and WP_088518583.1 and WP_088518584.1) or (WP_088518581.1 and WP_088518583.1 and WP_088518584.1 and WP_088519594.1)

100. Putrescine/ornithine antiporter (periplasm)
   Ornithine [cytosol] + Putrescine [periplasm] <=> Putrescine [cytosol] + Ornithine [periplasm]

101. Putrescine transport in via proton symport
   H+ [periplasm] + Putrescine [periplasm] => H+ [cytosol] + Putrescine [cytosol]
   Genes: WP_088518767.1

102. Salmochelin S4 transport via ABC system periplasm
   ATP [cytosol] + H2O [cytosol] + Salmochelin-S4 [cytosol] => ADP [cytosol] + H+ [cytosol] + Phosphate [cytosol] + Salmochelin-S4 [periplasm]
   Genes: WP_088519346.1 or WP_088521867.1

103. Sulfite transport via ABC system (periplasm)
   ATP [cytosol] + H2O [cytosol] + Sulfite [periplasm] => ADP [cytosol] + H+ [cytosol] + Phosphate [cytosol] + Sulfite [cytosol]
   Genes: WP_088521806.1 and WP_088521807.1 and WP_088521808.1 and WP_088521809.1

104. D Tartrate facilitated transport periplasm
   D-tartrate [periplasm] <=> D-tartrate [cytosol]

105. Taurine transport via ABC system (periplasm), EC 3.6.3.36
   ATP [cytosol] + H2O [cytosol] + Taurine [periplasm] => ADP [cytosol] + H+ [cytosol] + Phosphate [cytosol] + Taurine [cytosol]
   Genes: WP_088519140.1 and WP_088522712.1 and WP_088522713.1

106. Toluene transport via diffusion
   Toluene [periplasm] <=> Toluene [cytosol]

107. UHBZ1t LPAREN pp RPAREN
   H+ [periplasm] + 4-Hydroxybenzoate [periplasm] <=> 4-Hydroxybenzoate [cytosol] + H+ [cytosol]

108. Arsenate reversible transport via symport (periplasm)
   H+ [periplasm] + Arsenate [periplasm] <=> Arsenate [cytosol] + H+ [cytosol]
   Genes: WP_088519406.1

109. Arsenate transporter via sodium antiport (periplasm)
   Arsenate [cytosol] + Sodium [periplasm] => Sodium [cytosol] + Arsenate [periplasm]
   Genes: WP_088521788.1

110. D-carnitine outward transport (H+ antiport)
   D-Carnitine [periplasm] + H+ [periplasm] <=> D-Carnitine [cytosol] + H+ [cytosol]
   Genes: WP_088520185.1

111. L-carnitine/D-carnitine antiporter (periplasm)
   D-Carnitine [cytosol] + L-Carnitine [periplasm] => L-Carnitine [cytosol] + D-Carnitine [periplasm]

112. H+/K+ gastric/non-gastric P-ATPase and ABC ATPase (periplasm), EC 3.6.3.12
   ATP [cytosol] + H2O [cytosol] + Potassium [periplasm] => ADP [cytosol] + Potassium [cytosol] + Phosphate [cytosol] + H+ [periplasm]
   Genes: WP_088521246.1 and WP_088521247.1 and WP_088521248.1

113. Ammonium transport out via K+ antiport (periplasm)
   Potassium [cytosol] + Ammonium [periplasm] => Ammonium [cytosol] + Potassium [periplasm]
   Genes: WP_088519817.1

114. Indole transport via proton symport, irreversible (periplasm)
   H+ [cytosol] + Indole [cytosol] => H+ [periplasm] + Indole [periplasm]
   Genes: WP_088518763.1 or (WP_088518762.1 and WP_088518763.1) or (WP_088518762.1 and WP_088518763.1 and WP_088519490.1)

115. Indole transport via proton symport, reversible (periplasm)
   H+ [periplasm] + Indole [periplasm] <=> H+ [cytosol] + Indole [cytosol]

116. Succinate transport via proton symport (2 H) (periplasm)
   2 H+ [periplasm] + Succinate [periplasm] => 2 H+ [cytosol] + Succinate [cytosol]
   Genes: WP_088519519.1

117. Succinate transport out via proton antiport (periplasm)
   Succinate [cytosol] + H+ [periplasm] => H+ [cytosol] + Succinate [periplasm]

118. L-threonine efflux transport via proton antiport (periplasm)
   L-Threonine [cytosol] + H+ [periplasm] => H+ [cytosol] + L-Threonine [periplasm]
   Genes: WP_088522074.1

119. L-threonine reversible transport via proton symport (periplasm)
   H+ [periplasm] + L-Threonine [periplasm] <=> H+ [cytosol] + L-Threonine [cytosol]

Genes: WP_088520185.1, WP_088519521.1, WP_088521230.1, WP_088519519.1, WP_088520273.1, WP_088518588.1, WP_088519406.1, WP_088521788.1, WP_088520739.1, WP_088521806.1, WP_088521807.1, WP_088521808.1, WP_088521809.1, WP_088521375.1, WP_088520445.1, WP_088519346.1, WP_088521867.1, WP_088522333.1, WP_088521246.1, WP_088521247.1, WP_088521248.1, WP_088518763.1, WP_088518762.1, WP_088519490.1, WP_088520463.1, WP_088520931.1, WP_088522310.1, WP_088520401.1, WP_088520402.1, WP_088520403.1, WP_088520404.1, WP_088519958.1, WP_088520936.1, WP_088519140.1, WP_088522311.1, WP_088522712.1, WP_088522713.1, WP_088521802.1, WP_088519817.1, WP_088522007.1, WP_088522159.1, WP_088521828.1, WP_088518580.1, WP_088518583.1, WP_088518584.1, WP_088519594.1, WP_088518581.1, WP_088518582.1, WP_088518767.1, WP_088522074.1

Subsystem: Transport, Inner Membrane